Clusters of the STRING functional association network
Organism: Cucumis sativus

Small-subunit processome, and Dip2/Utp12 Family: Csa_7G058640, Csa_7G201870, Csa_7G219210, Csa_7G290560, Csa_7G397580, Csa_7G390220, Csa_7G025180, Csa_7G237820, Csa_7G201880, Csa_6G094730, Csa_6G104060, Csa_7G433260, Csa_6G087170, Csa_6G104050, Csa_6G314090, Csa_6G103550, Csa_6G513630, Csa_5G174640, Csa_5G154220, Csa_5G453690, Csa_5G626540, Csa_5G647380, Csa_5G290150, Csa_4G004810, Csa_4G022980, Csa_4G643080, Csa_4G553660, Csa_4G643110, Csa_3G118060, Csa_3G183360, Csa_3G821570, Csa_2G006160, Csa_3G821550, Csa_2G070230, Csa_3G892730, Csa_2G148430, Csa_2G012710, Csa_2G074140, Csa_2G279240, Csa_1G002100, Csa_2G385060, Csa_1G002140, Csa_1G537520, Csa_1G423250, Csa_1G633410, Csa_1G573700
Plant peroxidase, and Cinnamyl alcohol dehydrogenase-like: Csa_7G074980, Csa_7G037910, Csa_7G414520, Csa_7G419560, Csa_7G378530, Csa_7G238950, Csa_7G414510, Csa_7G414530, Csa_7G419570, Csa_6G013940, Csa_6G216930, Csa_6G495000, Csa_6G490230, Csa_6G501940, Csa_6G445090, Csa_6G216940, Csa_6G445010, Csa_5G167220, Csa_5G146280, Csa_4G038620, Csa_4G285810, Csa_4G285740, Csa_4G055370, Csa_4G285750, Csa_4G285800, Csa_4G285780, Csa_3G011650, Csa_3G047740, Csa_3G046230, Csa_3G063610, Csa_3G736970, Csa_3G810540, Csa_3G199580, Csa_3G829170, Csa_3G874320, Csa_2G224250, Csa_2G299950, Csa_2G271470, Csa_2G028480, Csa_2G406630, Csa_2G235100, Csa_2G300950, Csa_2G406650, Csa_1G045880, Csa_2G406640, Csa_1G423010, Csa_1G033050, Csa_1G537500, Csa_1G338920, Csa_1G642550, Csa_1G537505, Csa_1G690240, Csa_1G586250, PIP2-3
Secretory peroxidase, and Cinnamyl alcohol dehydrogenase-like: Csa_7G414520, Csa_7G238950, Csa_6G013940, Csa_6G216930, Csa_6G495000, Csa_6G490230, Csa_6G501940, Csa_6G216940, Csa_6G445010, Csa_5G167220, Csa_5G146280, Csa_4G038620, Csa_4G285740, Csa_4G285750, Csa_4G285800, Csa_4G285780, Csa_3G047740, Csa_3G046230, Csa_3G736970, Csa_3G199580, Csa_3G874320, Csa_2G224250, Csa_2G271470, Csa_2G406630, Csa_2G235100, Csa_2G406650, Csa_1G045880, Csa_2G406640, Csa_1G537500, Csa_1G338920, Csa_1G537505, Csa_1G586250
Secretory peroxidase, and Cinnamyl alcohol dehydrogenase-like: Csa_7G414520, Csa_6G013940, Csa_6G216930, Csa_6G495000, Csa_6G490230, Csa_6G501940, Csa_6G216940, Csa_6G445010, Csa_5G167220, Csa_5G146280, Csa_4G038620, Csa_4G285740, Csa_4G285780, Csa_3G047740, Csa_3G046230, Csa_3G736970, Csa_3G199580, Csa_3G874320, Csa_2G271470, Csa_2G406630, Csa_2G235100, Csa_1G045880, Csa_2G406640, Csa_1G537500, Csa_1G338920, Csa_1G537505, Csa_1G586250
Secretory peroxidase, and Cinnamyl alcohol dehydrogenase-like: Csa_6G013940, Csa_6G216930, Csa_6G495000, Csa_6G501940, Csa_6G216940, Csa_6G445010, Csa_5G167220, Csa_5G146280, Csa_4G038620, Csa_4G285740, Csa_3G047740, Csa_3G046230, Csa_3G736970, Csa_3G199580, Csa_3G874320, Csa_2G271470, Csa_2G406630, Csa_2G235100, Csa_2G406640, Csa_1G537500, Csa_1G537505, Csa_1G586250
Cinnamyl alcohol dehydrogenase-like, and Secretory peroxidase: Csa_6G013940, Csa_6G495000, Csa_6G501940, Csa_5G167220, Csa_5G146280, Csa_4G038620, Csa_3G047740, Csa_3G046230, Csa_3G736970, Csa_3G199580, Csa_3G874320, Csa_2G271470, Csa_2G406630, Csa_2G235100, Csa_1G537500, Csa_1G537505, Csa_1G586250
Mixed, incl. Cinnamyl alcohol dehydrogenase-like, and O-methyltransferase domain: Csa_6G013940, Csa_6G495000, Csa_6G501940, Csa_4G038620, Csa_3G047740, Csa_3G046230, Csa_3G199580, Csa_3G874320, Csa_2G271470, Csa_2G406630, Csa_1G537500, Csa_1G537505
O-methyltransferase domain, and Berberine/berberine-like: Csa_6G501940, Csa_4G038620, Csa_3G047740, Csa_3G046230, Csa_1G537500, Csa_1G537505
Small-subunit processome, and Dip2/Utp12 Family: Csa_7G058640, Csa_7G201870, Csa_7G219210, Csa_7G290560, Csa_7G397580, Csa_7G390220, Csa_7G025180, Csa_7G237820, Csa_7G201880, Csa_6G094730, Csa_6G104060, Csa_7G433260, Csa_6G087170, Csa_6G104050, Csa_6G314090, Csa_6G103550, Csa_6G513630, Csa_5G154220, Csa_5G453690, Csa_5G647380, Csa_5G290150, Csa_4G004810, Csa_4G022980, Csa_4G643080, Csa_4G553660, Csa_4G643110, Csa_3G118060, Csa_3G183360, Csa_3G821570, Csa_3G821550, Csa_2G070230, Csa_3G892730, Csa_2G012710, Csa_2G074140, Csa_2G279240, Csa_1G002100, Csa_2G385060, Csa_1G002140, Csa_1G537520, Csa_1G423250, Csa_1G633410
Mixed, incl. Circadian regulation of translation, and Sinapyl alcohol dehydrogenase activity: Csa_7G074980, Csa_7G037910, Csa_7G419560, Csa_7G378530, Csa_7G414510, Csa_7G414530, Csa_7G419570, Csa_6G445090, Csa_4G285810, Csa_4G055370, Csa_3G011650, Csa_3G063610, Csa_3G810540, Csa_3G829170, Csa_2G299950, Csa_2G028480, Csa_2G300950, Csa_1G423010, Csa_1G033050, Csa_1G642550, Csa_1G690240, PIP2-3
Mixed, incl. Circadian regulation of translation, and Sinapyl alcohol dehydrogenase activity: Csa_7G419560, Csa_7G414510, Csa_7G414530, Csa_7G419570, Csa_4G285810, Csa_4G055370, Csa_3G011650, Csa_3G829170, Csa_2G299950, Csa_2G300950, Csa_1G690240
Mixed, incl. Sinapyl alcohol dehydrogenase activity, and Polyketide cyclase / dehydrase and lipid transport: Csa_7G419570, Csa_3G011650, Csa_3G829170, Csa_2G299950, Csa_2G300950, Csa_1G690240
Small-subunit processome, and Dip2/Utp12 Family: Csa_7G058640, Csa_7G201870, Csa_7G219210, Csa_7G290560, Csa_7G397580, Csa_7G390220, Csa_7G025180, Csa_7G237820, Csa_7G201880, Csa_6G094730, Csa_7G433260, Csa_6G087170, Csa_6G314090, Csa_6G513630, Csa_5G154220, Csa_5G453690, Csa_5G647380, Csa_5G290150, Csa_4G004810, Csa_4G022980, Csa_4G643080, Csa_4G553660, Csa_4G643110, Csa_3G118060, Csa_3G183360, Csa_3G821570, Csa_2G070230, Csa_3G892730, Csa_2G012710, Csa_2G279240, Csa_1G002100, Csa_2G385060, Csa_1G002140, Csa_1G537520, Csa_1G423250, Csa_1G633410
Mixed, incl. Nicotianamine synthase, and Linoleate 9S-lipoxygenase activity: Csa_7G037910, Csa_7G378530, Csa_2G028480, Csa_1G423010, Csa_1G642550
Small-subunit processome, and Ribosome biogenesis protein Bms1/Tsr1: Csa_7G058640, Csa_7G201870, Csa_7G397580, Csa_7G390220, Csa_7G025180, Csa_7G237820, Csa_7G201880, Csa_6G087170, Csa_6G314090, Csa_6G513630, Csa_5G154220, Csa_5G453690, Csa_5G647380, Csa_5G290150, Csa_4G004810, Csa_4G022980, Csa_4G553660, Csa_4G643110, Csa_3G118060, Csa_3G183360, Csa_3G821570, Csa_2G070230, Csa_3G892730, Csa_2G012710, Csa_2G279240, Csa_1G002100, Csa_2G385060, Csa_1G002140, Csa_1G537520, Csa_1G423250, Csa_1G633410
Cytochrome b561 and DOMON domain-containing protein, and GDSL lipase/esterase-like, plant: Csa_7G041870, Csa_5G608020, Csa_4G286310, Csa_3G303130, Csa_2G292780, Csa_1G009780
Mixed, incl. SPARK domain, and Copine: Csa_6G431740, Csa_6G213910, Csa_4G640960, Csa_4G411390, Csa_3G271380, Csa_3G219720, Csa_3G782680, Csa_2G069200, Csa_2G070840, Csa_1G086390, pre-peroxidase
Mixed, incl. Glycosyltransferase 61, and SPARK domain: Csa_6G431740, Csa_6G213910, Csa_4G640960, Csa_4G411390, Csa_2G069200, Csa_1G086390
Small-subunit processome: Csa_7G058640, Csa_7G397580, Csa_7G390220, Csa_7G025180, Csa_7G237820, Csa_6G087170, Csa_6G513630, Csa_5G647380, Csa_5G290150, Csa_4G004810, Csa_4G022980, Csa_4G553660, Csa_4G643110, Csa_3G183360, Csa_3G821570, Csa_2G070230, Csa_3G892730, Csa_2G012710, Csa_2G279240, Csa_1G002100, Csa_2G385060, Csa_1G002140, Csa_1G537520, Csa_1G423250, Csa_1G633410
Mixed, incl. Phloem protein 2, and Transcription factor, MADS-box: Csa_7G039280, Csa_7G045520, Csa_7G074960, Csa_7G329350, Csa_7G037560, Csa_7G002520, Csa_7G018730, Csa_7G074950, Csa_7G051410, Csa_7G056500, Csa_6G040650, Csa_6G139770, Csa_6G501300, Csa_5G428440, Csa_5G174650, Csa_5G168890, Csa_5G622780, Csa_5G598720, Csa_4G015850, Csa_5G608450, Csa_4G026850, Csa_4G051450, Csa_4G000530, Csa_4G193250, Csa_4G000810, Csa_4G501830, Csa_3G033770, Csa_3G045190, Csa_4G608130, Csa_3G047730, Csa_3G033780, Csa_3G229430, Csa_3G042380, Csa_3G119540, XSP30, Csa_3G733860, Csa_2G129170, Csa_2G008760, Csa_2G336070, Csa_2G131680, Csa_2G359910, Csa_1G056960, Csa_1G267240, Csa_1G499310, Csa_1G507460, PP2, Csa_1G560740, Csa_1G191680, Csa_1G542490, Csa_1G181400, Csa_1G085370, Csa_1G499330, Csa_1G542500, Csa_1G703070, Csa_1G532340, Csa_1G703060
Mostly uncharacterized, incl. O-methyltransferase domain, and Flavin monooxygenase FMO: Csa_7G039280, Csa_7G074960, Csa_7G002520, Csa_7G018730, Csa_7G074950, Csa_7G051410, Csa_6G139770, Csa_6G501300, Csa_5G174650, Csa_5G168890, Csa_5G622780, Csa_5G598720, Csa_4G015850, Csa_4G026850, Csa_4G051450, Csa_3G033770, Csa_3G045190, Csa_4G608130, Csa_3G047730, Csa_3G033780, Csa_3G229430, Csa_3G042380, Csa_2G129170, Csa_2G359910, Csa_1G499310, Csa_1G507460, Csa_1G085370, Csa_1G499330, Csa_1G532340
Mixed, incl. O-methyltransferase domain, and Flavin monooxygenase FMO: Csa_7G039280, Csa_7G074960, Csa_7G002520, Csa_7G018730, Csa_7G074950, Csa_7G051410, Csa_6G501300, Csa_5G168890, Csa_5G622780, Csa_5G598720, Csa_4G015850, Csa_4G051450, Csa_3G033770, Csa_3G047730, Csa_3G033780, Csa_3G229430, Csa_3G042380, Csa_2G129170, Csa_1G499310, Csa_1G507460, Csa_1G499330
Mixed, incl. O-methyltransferase domain, and Flavin monooxygenase FMO: Csa_7G039280, Csa_7G074960, Csa_7G002520, Csa_7G018730, Csa_7G074950, Csa_5G622780, Csa_5G598720, Csa_3G033770, Csa_3G047730, Csa_3G033780, Csa_2G129170, Csa_1G507460
Mixed, incl. ENTH domain, and Synaptotagmin, SMP domain: Csa_7G074960, Csa_5G622780, Csa_5G598720, Csa_3G047730, Csa_2G129170, Csa_1G507460
Small-subunit processome: Csa_7G058640, Csa_7G397580, Csa_7G390220, Csa_7G025180, Csa_7G237820, Csa_6G087170, Csa_6G513630, Csa_5G647380, Csa_4G004810, Csa_4G022980, Csa_4G553660, Csa_4G643110, Csa_2G070230, Csa_3G892730, Csa_2G279240, Csa_1G002100, Csa_2G385060, Csa_1G537520, Csa_1G423250
Terpene cyclases, class 1, plant, and Transferase family: Csa_7G051410, Csa_6G501300, Csa_3G042380, Csa_1G499310, Csa_1G499330
Small-subunit processome: Csa_7G058640, Csa_7G397580, Csa_7G025180, Csa_7G237820, Csa_6G087170, Csa_4G553660, Csa_3G892730, Csa_2G279240, Csa_1G002100, Csa_2G385060
Mixed, incl. Suppressor of forked, and Noc4p-Nop14p complex: Csa_7G397580, Csa_7G025180, Csa_7G237820, Csa_4G553660, Csa_2G385060
Mixed, incl. Phloem protein 2, and Transcription factor, MADS-box: Csa_7G045520, Csa_7G329350, Csa_7G037560, Csa_7G056500, Csa_6G040650, Csa_5G428440, Csa_5G608450, Csa_4G000530, Csa_4G193250, Csa_4G000810, Csa_4G501830, Csa_3G119540, XSP30, Csa_3G733860, Csa_2G008760, Csa_2G336070, Csa_2G131680, Csa_1G056960, Csa_1G267240, PP2, Csa_1G560740, Csa_1G191680, Csa_1G542490, Csa_1G181400, Csa_1G542500, Csa_1G703070, Csa_1G703060
Mixed, incl. Phloem protein 2, and Ricin B, lectin domain: Csa_7G045520, Csa_7G329350, Csa_7G037560, Csa_7G056500, Csa_6G040650, Csa_5G428440, Csa_5G608450, Csa_4G193250, Csa_4G501830, Csa_3G119540, XSP30, Csa_3G733860, Csa_2G008760, Csa_1G056960, Csa_1G267240, PP2, Csa_1G542490, Csa_1G542500, Csa_1G703070, Csa_1G703060
Mixed, incl. Proteoglycan binding, and Ricin B, lectin domain: Csa_7G329350, Csa_7G037560, Csa_6G040650, Csa_5G428440, Csa_5G608450, Csa_4G501830, Csa_3G119540, XSP30, Csa_2G008760, Csa_1G267240, Csa_1G542490, Csa_1G542500, Csa_1G703070, Csa_1G703060
Toxin, and Proteoglycan binding: Csa_6G040650, Csa_5G428440, Csa_4G501830, Csa_1G267240, Csa_1G542490, Csa_1G703060
CND41-like, and rRNA N-glycosylase activity: Csa_7G329350, Csa_7G037560, Csa_3G119540, XSP30, Csa_1G542500
Mostly uncharacterized, incl. Cell division topological specificity factor MinE, and Neurotransmitter clearance: Csa_7G004020, Csa_7G379080, Csa_7G407790, Csa_6G045200, Csa_5G139430, Csa_5G407090, Csa_5G606510, Csa_5G606490, Csa_5G606500, Csa_4G038720, Csa_4G026260, Csa_5G606470, Csa_4G064680, Csa_4G361780, Csa_3G850490, Csa_2G060360, Csa_2G060350, Csa_2G234510, Csa_2G059820, Csa_2G060370, Csa_2G302130
Mostly uncharacterized, incl. Cell division topological specificity factor MinE, and Neurotransmitter clearance: Csa_7G004020, Csa_7G407790, Csa_6G045200, Csa_5G606510, Csa_5G606490, Csa_5G606500, Csa_4G038720, Csa_4G026260, Csa_5G606470, Csa_4G064680, Csa_2G060360, Csa_2G060350, Csa_2G059820, Csa_2G060370
Mixed, incl. Cell division topological specificity factor MinE, and NifU-like domain: Csa_5G606510, Csa_5G606490, Csa_5G606500, Csa_2G060360, Csa_2G060350, Csa_2G059820, Csa_2G060370
Mixed, incl. Mannan endo-1,4-beta-mannosidase-like, and LOG family: Csa_7G192200, Csa_7G219830, Csa_7G064010, Csa_7G395230, Csa_7G019910, Csa_7G427120, Csa_6G007430, Csa_6G087860, Csa_6G013910, Csa_6G127300, Csa_6G127990, Csa_6G061240, Csa_6G358680, Csa_6G502850, Csa_6G405340, Csa_5G139730, Csa_5G152200, Csa_5G139770, Csa_5G468460, Csa_5G139740, Csa_5G606560, Csa_5G615270, Csa_5G432540, Csa_5G643880, Csa_5G648710, Csa_4G023030, Csa_5G643380, Csa_5G647400, Csa_5G648730, Csa_4G001690, Csa_4G001940, Csa_5G648720, Csa_4G364010, Csa_4G646190, Csa_3G043950, Csa_3G859700, Csa_3G902230, Csa_2G006210, Csa_3G872060, Csa_2G418890, Csa_2G357240, Csa_1G004180
Mixed, incl. LOG family, and MATH/TRAF domain: Csa_7G192200, Csa_7G064010, Csa_7G395230, Csa_7G019910, Csa_7G427120, Csa_6G007430, Csa_6G013910, Csa_6G127300, Csa_6G061240, Csa_6G358680, Csa_5G468460, Csa_5G615270, Csa_5G432540, Csa_4G023030, Csa_4G001690, Csa_4G646190, Csa_3G902230, Csa_3G872060, Csa_2G418890, Csa_2G357240
Mixed, incl. Cytokinin biosynthesis, and MATH/TRAF domain: Csa_7G395230, Csa_7G019910, Csa_7G427120, Csa_6G127300, Csa_6G061240, Csa_5G468460, Csa_5G432540, Csa_4G023030, Csa_4G001690, Csa_3G902230, Csa_3G872060, Csa_2G418890
Mixed, incl. Cytokinin biosynthesis, and Isopentenyl phosphate kinase activity: Csa_7G395230, Csa_7G019910, Csa_6G127300, Csa_6G061240, Csa_5G468460, Csa_5G432540, Csa_2G418890
